L-arginine biosynthesis in Arenimonas caeni

Class: Amino-acid biosynthesis. Proteins placed by automatic annotation (unreviewed entries).

Sub-pathway: N(2)-acetyl-L-ornithine from L-glutamate
Step 2 of 4: acetylglutamate kinase (EC 2.7.2.8). Genes: C6N40_11835 (A0A2P6M6H9)
  N-acetyl-L-glutamate + ATP = N-acetyl-L-glutamyl 5-phosphate + ADP [RHEA:14629]
Step 3 of 4: N-acetyl-gamma-glutamyl-phosphate reductase (EC 1.2.1.38). Genes: argC (C6N40_11845, A0A2P6M6F1)
  N-acetyl-L-glutamate 5-semialdehyde + phosphate + NADP(+) = N-acetyl-L-glutamyl 5-phosphate + NADPH + H(+) [RHEA:21588]

Sub-pathway: carbamoyl phosphate from bicarbonate
Step 1 of 1: carbamoyl-phosphate synthase (glutamine-hydrolyzing) (EC 6.3.5.5). Genes: carA (C6N40_09130, A0A2P6M873)
  hydrogencarbonate + L-glutamine + 2 ATP + H2O = carbamoyl phosphate + L-glutamate + 2 ADP + phosphate + 2 H(+) [RHEA:18633]
  L-glutamine + H2O = L-glutamate + NH4(+) [RHEA:15889]
Step 1 of 1: carbamoyl-phosphate synthase (glutamine-hydrolyzing) (EC 6.3.5.5); carbamoyl-phosphate synthase (ammonia) (EC 6.3.4.16). Genes: carB (C6N40_09145, A0A2P6M860)
  hydrogencarbonate + L-glutamine + 2 ATP + H2O = carbamoyl phosphate + L-glutamate + 2 ADP + phosphate + 2 H(+) [RHEA:18633]
  hydrogencarbonate + NH4(+) + 2 ATP = carbamoyl phosphate + 2 ADP + phosphate + 2 H(+) [RHEA:18029]

Sub-pathway: L-arginine from L-ornithine and carbamoyl phosphate
Step 3 of 3: argininosuccinate lyase (EC 4.3.2.1). Genes: C6N40_11850 (A0A2P6M6G8)
  2-(N(omega)-L-arginino)succinate = fumarate + L-arginine [RHEA:24020]

Not placed at a step:
Member: N-acetylornithine carbamoyltransferase (EC 2.1.3.9). Genes: argF' (C6N40_11820, A0A2P6M6E3)
  N(2)-acetyl-L-ornithine + carbamoyl phosphate = N(2)-acetyl-L-citrulline + phosphate + H(+) [RHEA:18609]
Member. Genes: argE' (C6N40_11830, A0A2P6M6F7)
  N(2)-acetyl-L-citrulline + H2O = L-citrulline + acetate [RHEA:61092]
Other members. Genes: C6N40_11825 (A0A2P6M6K6)
